16bestgem Dictyota dichotoma MALE: sphingolipid biosynthesis (yeast)
Organism: Dictyota dichotoma
4 reactions and 4 genes.

reaction | equation | compartment | EC | gene rule | PMID
RXN-20396 | H+ + stearoyl-CoA + L-serine → C20 3-dehydrosphinganine + CO2 + coenzyme A | cytosol | - | (D_dichotoma_M_contig1461_3364_1) or (D_dichotoma_M_contig496_15183_1) | -
RXN-12642 | C20 3-dehydrosphinganine + NADPH + H+ → C20 sphinganine + NADP+ | cytosol | - | (D_dichotoma_M_contig265_9120_1) or (D_dichotoma_M_contig752_18365_1) | -
SERINE-C-PALMITOYLTRANSFERASE-RXN: Palmitoyl-CoA:L-serine C-palmitoyltransferase (decarboxylating) | palmitoyl-CoA + L-serine + H+ → 3-dehydrosphinganine + CO2 + coenzyme A | cytosol | - | (D_dichotoma_M_contig496_15183_1) or (D_dichotoma_M_contig1461_3364_1) | -
3-DEHYDROSPHINGANINE-REDUCTASE-RXN: Sphinganine:NADP+ 3-oxidoreductase | 3-dehydrosphinganine + NADPH + H+ → sphinganine + NADP+ | cytosol | - | (D_dichotoma_M_contig752_18365_1) or (D_dichotoma_M_contig265_9120_1) | -

Genes: D_dichotoma_M_contig752_18365_1, D_dichotoma_M_contig265_9120_1, D_dichotoma_M_contig1461_3364_1, D_dichotoma_M_contig496_15183_1